DNA replication in Flexibacter flexilis DSM 6793

Class: Genetic information processing. Proteins placed by automatic annotation (unreviewed entries).

Member: ribonucleoside-diphosphate reductase (EC 1.17.4.1). Genes: SAMN05421780_106165 (A0A1I1JXK2)
  a 2'-deoxyribonucleoside 5'-diphosphate + [thioredoxin]-disulfide + H2O = a ribonucleoside 5'-diphosphate + [thioredoxin]-dithiol [RHEA:23252]
Other members. Genes: SAMN05421780_101166 (A0A1I1DEM1)
